One subsystem of AGORA2 Pseudomonas fluorescens F113, a genome-scale metabolic model of Pseudomonas fluorescens F113, version 2.01: 363 reactions (part 1 of 2).
Reactions are grouped by the subsystem they have in other AGORA2 strains.

1. 1,5-Diaminopentane diffusion extracellular to periplasm
   1,5-Diaminopentane [extracellular] <-> 1,5-Diaminopentane [periplasm]

2. 1,5-Diaminopentane (cadaverine) export, periplasmatic
   1,5-Diaminopentane [cytoplasm] -> 1,5-Diaminopentane [periplasm]

3. 2-Hydroxyphenylacetate diffusion extracellular to periplasm
   2-Hydroxyphenylacetate [extracellular] <-> 2-Hydroxyphenylacetate [periplasm]

4. 2-Hydroxyphenylacetate transport in via proton symport reversible, periplasmatic
   2-Hydroxyphenylacetate [periplasm] + H+ [periplasm] <-> 2-Hydroxyphenylacetate [cytoplasm] + H+ [cytoplasm]

5. (3,4-dihydroxyphenyl)acetate diffusion extracellular to periplasm
   (3,4-dihydroxyphenyl)acetate [extracellular] <-> (3,4-dihydroxyphenyl)acetate [periplasm]

6. (3,4-dihydroxyphenyl)acetate transport in via proton symport reversible, periplasmatic
   (3,4-dihydroxyphenyl)acetate [periplasm] + H+ [periplasm] <-> (3,4-dihydroxyphenyl)acetate [cytoplasm] + H+ [cytoplasm]

7. 4-Aminobutanoate diffusion extracellular to periplasm
   4-Aminobutanoate [extracellular] <-> 4-Aminobutanoate [periplasm]

8. Transport of 4-Aminobutyrate  via Proton Symport, Reversible, periplasmatic
   4-Aminobutanoate [periplasm] + H+ [periplasm] <-> 4-Aminobutanoate [cytoplasm] + H+ [cytoplasm]

9. 4-Amino-5-hydroxymethyl-2-methylpyrimidine diffusion extracellular to periplasm
   4-Amino-5-hydroxymethyl-2-methylpyrimidine [extracellular] <-> 4-Amino-5-hydroxymethyl-2-methylpyrimidine [periplasm]

10. Hydroxymethylpyrimidine transport via proton symporter, periplasmatic
   4-Amino-5-hydroxymethyl-2-methylpyrimidine [periplasm] + H+ [periplasm] -> 4-Amino-5-hydroxymethyl-2-methylpyrimidine [cytoplasm] + H+ [cytoplasm]

11. 5-aminosalicylic acid (Mesalamine) diffusion extracellular to periplasm
   5-Aminosalicylic Acid (Mesalamine) [extracellular] <-> 5-Aminosalicylic Acid (Mesalamine) [periplasm]

12. 5-aminosalicylic acid permease, periplasmatic
   5-Aminosalicylic Acid (Mesalamine) [periplasm] <-> 5-Aminosalicylic Acid (Mesalamine) [cytoplasm]

13. 5-Fluorouracil diffusion extracellular to periplasm
   5-Fluorouracil [extracellular] <-> 5-Fluorouracil [periplasm]

14. 5-Fluorouracil transport via Faciliated Diffusion, periplasmatic
   5-Fluorouracil [periplasm] <-> 5-Fluorouracil [cytoplasm]

15. N-Acetyl-5-Aminosalicylic Acid permease, periplasmatic
   N-Acetyl-5-Aminosalicylic Acid [cytoplasm] <-> N-Acetyl-5-Aminosalicylic Acid [periplasm]

16. N-Acetyl-5-Aminosalicylic Acid diffusion extracellular to periplasm
   N-Acetyl-5-Aminosalicylic Acid [extracellular] <-> N-Acetyl-5-Aminosalicylic Acid [periplasm]

17. acetoacetate diffusion extracellular to periplasm
   Acetoacetate [extracellular] <-> Acetoacetate [periplasm]

18. Acetoacetate Transport via Proton Symport, periplasmatic
   Acetoacetate [periplasm] + H+ [periplasm] <-> Acetoacetate [cytoplasm] + H+ [cytoplasm]

19. N-acetyl-D-glucosamine diffusion extracellular to periplasm
   N-acetyl-D-glucosamine [extracellular] <-> N-acetyl-D-glucosamine [periplasm]

20. N-Acetyl-D-glucosamine transport via PEP:Pyr PTS, periplasmatic
   N-acetyl-D-glucosamine [periplasm] + Phosphoenolpyruvate [cytoplasm] -> N-acetyl-D-glucosamine 6-phosphate(2-) [cytoplasm] + Pyruvate [cytoplasm]

21. Transport of Pyruvate Reversible via Proton Symport, periplasmatic
   H+ [periplasm] + Pyruvate [periplasm] <-> H+ [cytoplasm] + Pyruvate [cytoplasm]

22. N-Acetylisoniazid permease, periplasmatic
   N-Acetylisoniazid [cytoplasm] <-> N-Acetylisoniazid [periplasm]

23. N-Acetylisoniazid diffusion extracellular to periplasm
   N-Acetylisoniazid [extracellular] <-> N-Acetylisoniazid [periplasm]

24. acetate diffusion extracellular to periplasm
   Acetate [extracellular] <-> Acetate [periplasm]

25. acetate transporter, periplasmatic
   Acetate [periplasm] <-> Acetate [cytoplasm]

26. Adenine diffusion extracellular to periplasm
   Adenine [extracellular] <-> Adenine [periplasm]

27. Adenosylcobalamin diffusion extracellular to periplasm
   Adenosylcobalamin [extracellular] <-> Adenosylcobalamin [periplasm]

28. Adenosylcobalamin transport via ABC system, periplasmatic
   Adenosylcobalamin [periplasm] + ATP [cytoplasm] + H2O [cytoplasm] -> Adenosylcobalamin [cytoplasm] + ADP [cytoplasm] + H+ [cytoplasm] + phosphate [cytoplasm]

29. 2-Oxoglutarate diffusion extracellular to periplasm
   2-Oxoglutarate [extracellular] <-> 2-Oxoglutarate [periplasm]

30. 2-oxoglutarate reversible transport via symport, periplasmatic
   2-Oxoglutarate [periplasm] + H+ [periplasm] <-> 2-Oxoglutarate [cytoplasm] + H+ [cytoplasm]

31. L-alanyl-L-aspartate diffusion extracellular to periplasm
   L-alanyl-L-aspartate [extracellular] <-> L-alanyl-L-aspartate [periplasm]

32. L-alanyl-L-aspartate transport via ABC system, periplasmatic
   L-alanyl-L-aspartate [periplasm] + ATP [cytoplasm] + H2O [cytoplasm] -> ADP [cytoplasm] + L-alanyl-L-aspartate [cytoplasm] + H+ [cytoplasm] + phosphate [cytoplasm]

33. L-alanyl-L-glutamine diffusion extracellular to periplasm
   L-alanyl-L-glutamine [extracellular] <-> L-alanyl-L-glutamine [periplasm]

34. L-alanyl-L-glutamine transport via ABC system, periplasmatic
   L-alanyl-L-glutamine [periplasm] + ATP [cytoplasm] + H2O [cytoplasm] -> ADP [cytoplasm] + L-alanyl-L-glutamine [cytoplasm] + H+ [cytoplasm] + phosphate [cytoplasm]

35. L-alanyl-L-glutamate diffusion extracellular to periplasm
   L-alanyl-L-glutamate [extracellular] <-> L-alanyl-L-glutamate [periplasm]

36. L-alanyl-L-glutamate transport via ABC system, periplasmatic
   L-alanyl-L-glutamate [periplasm] + ATP [cytoplasm] + H2O [cytoplasm] -> ADP [cytoplasm] + L-alanyl-L-glutamate [cytoplasm] + H+ [cytoplasm] + phosphate [cytoplasm]

37. L-alanylglycine diffusion extracellular to periplasm
   L-alanylglycine [extracellular] <-> L-alanylglycine [periplasm]

38. L-alanylglycine transport via ABC system, periplasmatic
   L-alanylglycine [periplasm] + ATP [cytoplasm] + H2O [cytoplasm] -> ADP [cytoplasm] + L-alanylglycine [cytoplasm] + H+ [cytoplasm] + phosphate [cytoplasm]

39. L-alanyl-L-histidine diffusion extracellular to periplasm
   L-alanyl-L-histidine [extracellular] <-> L-alanyl-L-histidine [periplasm]

40. L-alanyl-L-histidine transport via ABC system, periplasmatic
   L-alanyl-L-histidine [periplasm] + ATP [cytoplasm] + H2O [cytoplasm] -> ADP [cytoplasm] + L-alanyl-L-histidine [cytoplasm] + H+ [cytoplasm] + phosphate [cytoplasm]

41. L-alanyl-L-leucine diffusion extracellular to periplasm
   L-alanyl-L-leucine [extracellular] <-> L-alanyl-L-leucine [periplasm]

42. L-alanyl-L-leucine transport via ABC system, periplasmatic
   L-alanyl-L-leucine [periplasm] + ATP [cytoplasm] + H2O [cytoplasm] -> ADP [cytoplasm] + L-alanyl-L-leucine [cytoplasm] + H+ [cytoplasm] + phosphate [cytoplasm]

43. L-alanyl-L-threonine diffusion extracellular to periplasm
   L-alanyl-L-threonine [extracellular] <-> L-alanyl-L-threonine [periplasm]

44. L-alanyl-L-threonine transport via ABC system, periplasmatic
   L-alanyl-L-threonine [periplasm] + ATP [cytoplasm] + H2O [cytoplasm] -> ADP [cytoplasm] + L-alanyl-L-threonine [cytoplasm] + H+ [cytoplasm] + phosphate [cytoplasm]

45. L-alanine diffusion extracellular to periplasm
   L-alanine [extracellular] <-> L-alanine [periplasm]

46. Transport of Alanine via Pat4, periplasmatic
   L-alanine [periplasm] <-> L-alanine [cytoplasm]

47. L-alanine transport in via proton symport, periplasmatic
   L-alanine [periplasm] + H+ [periplasm] -> L-alanine [cytoplasm] + H+ [cytoplasm]

48. Allantoin diffusion extracellular to periplasm
   Allantoin [extracellular] <-> Allantoin [periplasm]

49. Allatoin transport in via proton symport, periplasmatic
   Allantoin [periplasm] + H+ [periplasm] <-> Allantoin [cytoplasm] + H+ [cytoplasm]

50. L-arabinose diffusion extracellular to periplasm
   L-arabinose [extracellular] <-> L-arabinose [periplasm]

51. L-arabinose transport via ABC system, periplasmatic, EC 3.6.3.17
   L-arabinose [periplasm] + ATP [cytoplasm] + H2O [cytoplasm] -> ADP [cytoplasm] + L-arabinose [cytoplasm] + H+ [cytoplasm] + phosphate [cytoplasm]

52. Arbutin diffusion extracellular to periplasm
   Arbutin [extracellular] <-> Arbutin [periplasm]

53. arbutin transport via PEP:Pyr PTS, periplasmatic
   Arbutin [periplasm] + Phosphoenolpyruvate [cytoplasm] -> Arbutin 6-phosphate [cytoplasm] + Pyruvate [cytoplasm]

54. L-arginine diffusion extracellular to periplasm
   L-arginine [extracellular] <-> L-arginine [periplasm]

55. Y+Lat2 Utilized Transport, periplasmatic
   L-arginine [periplasm] + Ornithine [cytoplasm] <-> L-arginine [cytoplasm] + Ornithine [periplasm]

56. ornithine transport via ABC system, periplasmatic, EC 3.6.3.21
   ATP [cytoplasm] + H2O [cytoplasm] + Ornithine [periplasm] -> ADP [cytoplasm] + H+ [cytoplasm] + Ornithine [cytoplasm] + phosphate [cytoplasm]

57. orntithine reversible transport in via proton symport, periplasmatic
   H+ [periplasm] + Ornithine [periplasm] <-> H+ [cytoplasm] + Ornithine [cytoplasm]

58. Ornithine diffusion extracellular to periplasm
   Ornithine [extracellular] <-> Ornithine [periplasm]

59. L-asparagine diffusion extracellular to periplasm
   L-asparagine [extracellular] <-> L-asparagine [periplasm]

60. L-asparagine reversible transport via proton symport, periplasmatic
   L-asparagine [periplasm] + H+ [periplasm] <-> L-asparagine [cytoplasm] + H+ [cytoplasm]

61. arsenite diffusion extracellular to periplasm
   arsenite [extracellular] <-> arsenite [periplasm]

62. arsenite transport via diffusion, periplasmatic
   arsenite [periplasm] <-> arsenite [cytoplasm]

63. arsenate diffusion extracellular to periplasm
   arsenate [extracellular] <-> arsenate [periplasm]

64. Arsenate transport via permease, periplasmatic
   arsenate [periplasm] <-> arsenate [cytoplasm]

65. L-aspartate diffusion extracellular to periplasm
   L-aspartate [extracellular] <-> L-aspartate [periplasm]

66. L-aspartate transport via ABC system, periplasmatic, EC 3.6.3.21
   L-aspartate [periplasm] + ATP [cytoplasm] + H2O [cytoplasm] -> ADP [cytoplasm] + L-aspartate [cytoplasm] + H+ [cytoplasm] + phosphate [cytoplasm]

67. L-aspartate reversible transport via proton symport, periplasmatic
   L-aspartate [periplasm] + H+ [periplasm] <-> L-aspartate [cytoplasm] + H+ [cytoplasm]

68. Aspartate transport via proton symport (2 H) irreversible, periplasmatic
   L-aspartate [periplasm] + 2 H+ [periplasm] -> L-aspartate [cytoplasm] + 2 H+ [cytoplasm]

69. (R)-3-hydroxybutyrate diffusion extracellular to periplasm
   (R)-3-hydroxybutyrate [extracellular] <-> (R)-3-hydroxybutyrate [periplasm]

70. Transport of (R)-3-hydroxybutanoate [extraorganism-cytosol](passive), periplasmatic
   (R)-3-hydroxybutyrate [periplasm] <-> (R)-3-hydroxybutyrate [cytoplasm]

71. Biotin diffusion extracellular to periplasm
   Biotin [extracellular] <-> Biotin [periplasm]

72. Biotin uptake via permease (reversible), periplasmatic
   Biotin [periplasm] <-> Biotin [cytoplasm]

73. butanesulfonate diffusion extracellular to periplasm
   butanesulfonate [extracellular] <-> butanesulfonate [periplasm]

74. butanesulfonate transport via ABC system, periplasmatic
   ATP [cytoplasm] + butanesulfonate [periplasm] + H2O [cytoplasm] -> ADP [cytoplasm] + butanesulfonate [cytoplasm] + H+ [cytoplasm] + phosphate [cytoplasm]

75. butyrate diffusion extracellular to periplasm
   Butyrate [extracellular] <-> Butyrate [periplasm]

76. Butyrate Transport via Proton Symport, Reversible, periplasmatic
   Butyrate [periplasm] + H+ [periplasm] <-> Butyrate [cytoplasm] + H+ [cytoplasm]

77. Benzamide transport via proton symport, periplasm
   Benzamide [periplasm] + H+ [periplasm] <-> Benzamide [cytoplasm] + H+ [cytoplasm]

78. beta-glucuronidase reaction product export Benzoate, periplasmatic
   benzoate [cytoplasm] -> benzoate [periplasm]

79. benzoate diffusion extracellular to periplasm
   benzoate [extracellular] <-> benzoate [periplasm]

80. calcium(2+) diffusion extracellular to periplasm, EC 3.6.3.8
   calcium(2+) [extracellular] <-> calcium(2+) [periplasm]

81. Calcium transport via proton antiport, irreversible, periplasmatic
   calcium(2+) [periplasm] + H+ [cytoplasm] -> calcium(2+) [cytoplasm] + H+ [periplasm]

82. Cob(I)alamin diffusion extracellular to periplasm
   Cob(I)alamin [extracellular] <-> Cob(I)alamin [periplasm]

83. Cob(1)alamin transport via ABC system, periplasmatic, EC 3.6.3.33
   ATP [cytoplasm] + Cob(I)alamin [periplasm] + H2O [cytoplasm] -> ADP [cytoplasm] + Cob(I)alamin [cytoplasm] + H+ [cytoplasm] + phosphate [cytoplasm]

84. Cob(II)alamin diffusion extracellular to periplasm
   Cob(II)alamin [extracellular] <-> Cob(II)alamin [periplasm]

85. Cob(II)alamin transport via ABC system, periplasmatic
   ATP [cytoplasm] + Cob(II)alamin [periplasm] + H2O [cytoplasm] -> ADP [cytoplasm] + Cob(II)alamin [cytoplasm] + H+ [cytoplasm] + phosphate [cytoplasm]

86. cadmium transport out via ABC system, periplasmatic
   ATP [cytoplasm] + Cadmium [cytoplasm] + H2O [cytoplasm] -> ADP [cytoplasm] + Cadmium [periplasm] + H+ [cytoplasm] + phosphate [cytoplasm]

87. Cadmium diffusion extracellular to periplasm
   Cadmium [extracellular] <-> Cadmium [periplasm]

88. L-cysteinylglycine diffusion extracellular to periplasm
   L-cysteinylglycine [extracellular] <-> L-cysteinylglycine [periplasm]

89. L-cysteinylglycine transport via ABC system, periplasmatic
   ATP [cytoplasm] + L-cysteinylglycine [periplasm] + H2O [cytoplasm] -> ADP [cytoplasm] + L-cysteinylglycine [cytoplasm] + H+ [cytoplasm] + phosphate [cytoplasm]

90. Choline diffusion extracellular to periplasm
   Choline [extracellular] <-> Choline [periplasm]

91. choline transport via proton symport, reversible, periplasmatic
   Choline [periplasm] + H+ [periplasm] <-> Choline [cytoplasm] + H+ [cytoplasm]

92. Citrate diffusion extracellular to periplasm
   Citrate [extracellular] <-> Citrate [periplasm]

93. citrate transport in via proton symport, periplasmatic
   Citrate [periplasm] + H+ [periplasm] -> Citrate [cytoplasm] + H+ [cytoplasm]

94. iron (III) dicitrate transport via ABC system, periplasmatic
   ATP [cytoplasm] + 2 Citrate [periplasm] + Fe3+ [periplasm] + H2O [cytoplasm] -> ADP [cytoplasm] + 2 Citrate [cytoplasm] + Fe3+ [cytoplasm] + H+ [cytoplasm] + phosphate [cytoplasm]

95. Chloride diffusion extracellular to periplasm
   Chloride [extracellular] <-> Chloride [periplasm]

96. Major Facilitator(MFS) TCDB:2.A.1.14.6, periplasmatic
   Chloride [periplasm] <-> Chloride [cytoplasm]

97. carbon dioxide diffusion extracellular to periplasm
   CO2 [extracellular] <-> CO2 [periplasm]

98. CO2 Transporter via Diffusion, periplasmatic
   CO2 [periplasm] <-> CO2 [cytoplasm]

99. Co2+ diffusion extracellular to periplasm
   Co2+ [extracellular] <-> Co2+ [periplasm]

100. cobalt transport in/out via permease (no H+), periplasmatic
   Co2+ [cytoplasm] <-> Co2+ [periplasm]

101. cytosine diffusion extracellular to periplasm
   cytosine [extracellular] <-> cytosine [periplasm]

102. cytosine transport inout via proton symporter, periplasmatic
   cytosine [periplasm] + H+ [periplasm] <-> cytosine [cytoplasm] + H+ [cytoplasm]

103. Cu2+ diffusion extracellular to periplasm
   Cu2+ [extracellular] <-> Cu2+ [periplasm]

104. Copper transport via ABC system, periplasmatic
   ATP [cytoplasm] + Cu2+ [periplasm] + H2O [cytoplasm] -> ADP [cytoplasm] + Cu2+ [cytoplasm] + H+ [cytoplasm] + phosphate [cytoplasm]

105. Copper export via ATPase, periplasmatic
   ATP [cytoplasm] + Cu2+ [cytoplasm] + H2O [cytoplasm] -> ADP [cytoplasm] + Cu2+ [periplasm] + H+ [cytoplasm] + phosphate [cytoplasm]

106. 5,6-Dihydro-5-fluorouracil diffusion extracellular to periplasm
   5,6-Dihydro-5-fluorouracil [extracellular] <-> 5,6-Dihydro-5-fluorouracil [periplasm]

107. 5,6-Dihydro 5-Fluoro Uracil Transport via Faciliated Diffusion, periplasmatic
   5,6-Dihydro-5-fluorouracil [periplasm] <-> 5,6-Dihydro-5-fluorouracil [cytoplasm]

108. 2,3-dihydroxicinnamic acid diffusion extracellular to periplasm
   2,3-dihydroxicinnamic acid [extracellular] <-> 2,3-dihydroxicinnamic acid [periplasm]

109. 2,3-dihydroxicinnamic acid transport in via proton symport reversible, periplasmatic
   2,3-dihydroxicinnamic acid [periplasm] + H+ [periplasm] <-> 2,3-dihydroxicinnamic acid [cytoplasm] + H+ [cytoplasm]

110. 3-(2,3-Dihydroxyphenyl)propanoate diffusion extracellular to periplasm
   3-(2,3-Dihydroxyphenyl)propanoate [extracellular] <-> 3-(2,3-Dihydroxyphenyl)propanoate [periplasm]

111. 3-(2,3-Dihydroxyphenyl)propanoate transport in via proton symport reversible, periplasmatic
   3-(2,3-Dihydroxyphenyl)propanoate [periplasm] + H+ [periplasm] <-> 3-(2,3-Dihydroxyphenyl)propanoate [cytoplasm] + H+ [cytoplasm]

112. 2-deoxy-D-ribose diffusion extracellular to periplasm
   2-deoxy-D-ribose [extracellular] <-> 2-deoxy-D-ribose [periplasm]

113. Deoxyribose transport via ABC system, periplasmatic
   ATP [cytoplasm] + 2-deoxy-D-ribose [periplasm] + H2O [cytoplasm] -> ADP [cytoplasm] + 2-deoxy-D-ribose [cytoplasm] + H+ [cytoplasm] + phosphate [cytoplasm]

114. etha[c] diffusion extracellular to periplasm
   Ethanolamine [extracellular] <-> Ethanolamine [periplasm]

115. Ethanolamine transport in via proton symport, periplasmatic
   Ethanolamine [periplasm] + H+ [periplasm] -> Ethanolamine [cytoplasm] + H+ [cytoplasm]

116. ethanesulfonate diffusion extracellular to periplasm
   ethanesulfonate [extracellular] <-> ethanesulfonate [periplasm]

117. ethanesulfonate transport via ABC system, periplasmatic
   ATP [cytoplasm] + ethanesulfonate [periplasm] + H2O [cytoplasm] -> ADP [cytoplasm] + ethanesulfonate [cytoplasm] + H+ [cytoplasm] + phosphate [cytoplasm]

118. 5-Fluorocytosine diffusion extracellular to periplasm
   5-Fluorocytosine [extracellular] <-> 5-Fluorocytosine [periplasm]

119. 5-fluorocytosine transport via Faciliated Diffusion, periplasmatic
   5-Fluorocytosine [periplasm] <-> 5-Fluorocytosine [cytoplasm]

120. Fe2+ diffusion extracellular to periplasm
   Fe2+ [extracellular] <-> Fe2+ [periplasm]

121. iron (II) transport via ABC system, periplasmatic
   ATP [cytoplasm] + Fe2+ [periplasm] + H2O [cytoplasm] -> ADP [cytoplasm] + Fe2+ [cytoplasm] + H+ [cytoplasm] + phosphate [cytoplasm]

122. Fe3+ diffusion extracellular to periplasm
   Fe3+ [extracellular] <-> Fe3+ [periplasm]

123. iron (III) transport via ABC system, periplasmatic, EC 3.6.3.30
   ATP [cytoplasm] + Fe3+ [periplasm] + H2O [cytoplasm] -> ADP [cytoplasm] + Fe3+ [cytoplasm] + H+ [cytoplasm] + phosphate [cytoplasm]

124. D-Fructose diffusion extracellular to periplasm
   D-Fructose [extracellular] <-> D-Fructose [periplasm]

125. D-fructose transport via PEP:Pyr PTS, periplasmatic
   D-Fructose [periplasm] + Phosphoenolpyruvate [cytoplasm] -> D-Fructose 1-phosphate [cytoplasm] + Pyruvate [cytoplasm]

126. Fumarate diffusion extracellular to periplasm
   Fumarate [extracellular] <-> Fumarate [periplasm]

127. Fumarate transport via proton symport (2 H), periplasmatic
   Fumarate [periplasm] + 2 H+ [periplasm] -> Fumarate [cytoplasm] + 2 H+ [cytoplasm]

128. fumarate reversible transport via symport, periplasmatic
   Fumarate [periplasm] + H+ [periplasm] <-> Fumarate [cytoplasm] + H+ [cytoplasm]

129. D-Galactonate diffusion extracellular to periplasm
   D-Galactonate [extracellular] <-> D-Galactonate [periplasm]

130. D-galactonate transport via proton symport, reversible, periplasmatic
   D-Galactonate [periplasm] + H+ [periplasm] <-> D-Galactonate [cytoplasm] + H+ [cytoplasm]

131. D-Galactarate diffusion extracellular to periplasm
   D-Galactarate [extracellular] <-> D-Galactarate [periplasm]

132. galactarate transport in via proton symport, periplasmatic
   D-Galactarate [periplasm] + H+ [periplasm] <-> D-Galactarate [cytoplasm] + H+ [cytoplasm]

133. galactitol diffusion extracellular to periplasm
   galactitol [extracellular] <-> galactitol [periplasm]

134. Galactitol transport via PEP:Pyr PTS, periplasmatic
   galactitol [periplasm] + Phosphoenolpyruvate [cytoplasm] -> Galactitol 1-phosphate [cytoplasm] + Pyruvate [cytoplasm]

135. D-Galactose diffusion extracellular to periplasm
   D-Galactose [extracellular] <-> D-Galactose [periplasm]

136. D-galactose transport via ABC system, periplasmatic, EC 3.6.3.17
   ATP [cytoplasm] + D-Galactose [periplasm] + H2O [cytoplasm] -> ADP [cytoplasm] + D-Galactose [cytoplasm] + H+ [cytoplasm] + phosphate [cytoplasm]

137. D-Glucosamine diffusion extracellular to periplasm
   D-Glucosamine [extracellular] <-> D-Glucosamine [periplasm]

138. D-glucosamine transport via PEP:Pyr PTS, periplasmatic
   D-Glucosamine [periplasm] + Phosphoenolpyruvate [cytoplasm] -> D-Glucosamine 6-phosphate [cytoplasm] + Pyruvate [cytoplasm]

139. D-gluconate diffusion extracellular to periplasm
   D-gluconate [extracellular] <-> D-gluconate [periplasm]

140. D-gluconate transport via proton symport, reversible, periplasmatic
   D-gluconate [periplasm] + H+ [periplasm] <-> D-gluconate [cytoplasm] + H+ [cytoplasm]

141. D-glucarate(2-) diffusion extracellular to periplasm
   D-glucarate(2-) [extracellular] <-> D-glucarate(2-) [periplasm]

142. glucarate transport in via proton symport, periplasmatic
   D-glucarate(2-) [periplasm] + H+ [periplasm] <-> D-glucarate(2-) [cytoplasm] + H+ [cytoplasm]

143. D-glucose diffusion extracellular to periplasm
   D-glucose [extracellular] <-> D-glucose [periplasm]

144. D-glucose transport via ABC system, periplasmatic, EC 3.6.3.17
   ATP [cytoplasm] + D-glucose [periplasm] + H2O [cytoplasm] -> ADP [cytoplasm] + D-glucose [cytoplasm] + H+ [cytoplasm] + phosphate [cytoplasm]

145. D-glucose transport via PEP:Pyr PTS, periplasmatic
   D-glucose [periplasm] + Phosphoenolpyruvate [cytoplasm] -> D-Glucose 6-phosphate [cytoplasm] + Pyruvate [cytoplasm]

146. L-glutamate diffusion extracellular to periplasm
   L-glutamate [extracellular] <-> L-glutamate [periplasm]

147. L-glutamate transport via ABC system, periplasmatic, EC 3.6.3.21
   ATP [cytoplasm] + L-glutamate [periplasm] + H2O [cytoplasm] -> ADP [cytoplasm] + L-glutamate [cytoplasm] + H+ [cytoplasm] + phosphate [cytoplasm]

148. L-glutamate transport via proton symport, reversible, periplasmatic
   L-glutamate [periplasm] + H+ [periplasm] <-> L-glutamate [cytoplasm] + H+ [cytoplasm]

149. Major Facilitator (Mfs) Tcdb:2.A.18.6.3, periplasmatic
   L-glutamate [periplasm] + Sodium [periplasm] -> L-glutamate [cytoplasm] + Sodium [cytoplasm]

150. Glycyl-L-asparagine diffusion extracellular to periplasm
   Glycyl-L-asparagine [extracellular] <-> Glycyl-L-asparagine [periplasm]

151. Glycyl-L-asparagine transport via ABC system, periplasmatic
   ATP [cytoplasm] + Glycyl-L-asparagine [periplasm] + H2O [cytoplasm] -> ADP [cytoplasm] + Glycyl-L-asparagine [cytoplasm] + H+ [cytoplasm] + phosphate [cytoplasm]

152. Glycyl-L-aspartate diffusion extracellular to periplasm
   Glycyl-L-aspartate [extracellular] <-> Glycyl-L-aspartate [periplasm]

153. Glycyl-L-aspartate transport via ABC system, periplasmatic
   ATP [cytoplasm] + Glycyl-L-aspartate [periplasm] + H2O [cytoplasm] -> ADP [cytoplasm] + Glycyl-L-aspartate [cytoplasm] + H+ [cytoplasm] + phosphate [cytoplasm]

154. glycine betaine diffusion extracellular to periplasm
   glycine betaine [extracellular] <-> glycine betaine [periplasm]

155. Glycine betaine transport via ABC system, periplasmatic
   ATP [cytoplasm] + glycine betaine [periplasm] + H2O [cytoplasm] -> ADP [cytoplasm] + glycine betaine [cytoplasm] + H+ [cytoplasm] + phosphate [cytoplasm]

156. Glycerol 3-phosphate diffusion extracellular to periplasm
   Glycerol 3-phosphate [extracellular] <-> Glycerol 3-phosphate [periplasm]

157. sn-Glycerol 3-phosphate transport via ABC system, periplasmatic, EC 3.6.3.20
   ATP [cytoplasm] + Glycerol 3-phosphate [periplasm] + H2O [cytoplasm] -> ADP [cytoplasm] + Glycerol 3-phosphate [cytoplasm] + H+ [cytoplasm] + phosphate [cytoplasm]

158. glycerol-3-phosphate transport in via proton symport irreversible, periplasmatic
   Glycerol 3-phosphate [periplasm] + H+ [periplasm] -> Glycerol 3-phosphate [cytoplasm] + H+ [cytoplasm]

159. Gly-Cys diffusion extracellular to periplasm
   Gly-Cys [extracellular] <-> Gly-Cys [periplasm]

160. Gly-Cys ABC transporter, periplasmatic
   ATP [cytoplasm] + Gly-Cys [periplasm] + H2O [cytoplasm] -> ADP [cytoplasm] + Gly-Cys [cytoplasm] + H+ [cytoplasm] + phosphate [cytoplasm]

161. Glycerol diffusion extracellular to periplasm
   Glycerol [extracellular] <-> Glycerol [periplasm]

162. Glycerol Transport via Channel, periplasmatic
   Glycerol [cytoplasm] <-> Glycerol [periplasm]

163. Glycyl-L-glutamine diffusion extracellular to periplasm
   Glycyl-L-glutamine [extracellular] <-> Glycyl-L-glutamine [periplasm]

164. Glycyl-L-glutamine transport via ABC system, periplasmatic
   ATP [cytoplasm] + Glycyl-L-glutamine [periplasm] + H2O [cytoplasm] -> ADP [cytoplasm] + Glycyl-L-glutamine [cytoplasm] + H+ [cytoplasm] + phosphate [cytoplasm]

165. Glycyl-L-glutamate diffusion extracellular to periplasm
   Glycyl-L-glutamate [extracellular] <-> Glycyl-L-glutamate [periplasm]

166. Glycyl-L-glutamate transport via ABC system, periplasmatic
   ATP [cytoplasm] + Glycyl-L-glutamate [periplasm] + H2O [cytoplasm] -> ADP [cytoplasm] + Glycyl-L-glutamate [cytoplasm] + H+ [cytoplasm] + phosphate [cytoplasm]

167. Glycylleucine diffusion extracellular to periplasm
   Glycylleucine [extracellular] <-> Glycylleucine [periplasm]

168. Transport of Glycylleucine by the Apical Pept1 Amino Acid Transporters, periplasmatic
   Glycylleucine [periplasm] + H+ [periplasm] -> Glycylleucine [cytoplasm] + H+ [cytoplasm]

169. Glycyl-L-methionine diffusion extracellular to periplasm
   Glycyl-L-methionine [extracellular] <-> Glycyl-L-methionine [periplasm]

170. Glycyl-L-methionine transport via ABC system, periplasmatic
   ATP [cytoplasm] + Glycyl-L-methionine [periplasm] + H2O [cytoplasm] -> ADP [cytoplasm] + Glycyl-L-methionine [cytoplasm] + H+ [cytoplasm] + phosphate [cytoplasm]

171. Glycylphenylalanine diffusion extracellular to periplasm
   Glycylphenylalanine [extracellular] <-> Glycylphenylalanine [periplasm]

172. Glycyl-L-phenylalanine transport via ABC system, periplasmatic
   ATP [cytoplasm] + Glycylphenylalanine [periplasm] + H2O [cytoplasm] -> ADP [cytoplasm] + Glycylphenylalanine [cytoplasm] + H+ [cytoplasm] + phosphate [cytoplasm]

173. Glycylproline diffusion extracellular to periplasm
   Glycylproline [extracellular] <-> Glycylproline [periplasm]

174. Glycyl-L-proline transport via ABC system, periplasmatic
   ATP [cytoplasm] + Glycylproline [periplasm] + H2O [cytoplasm] -> ADP [cytoplasm] + Glycylproline [cytoplasm] + H+ [cytoplasm] + phosphate [cytoplasm]

175. Glycyl-L-tyrosine diffusion extracellular to periplasm
   Glycyl-L-tyrosine [extracellular] <-> Glycyl-L-tyrosine [periplasm]

176. Glycyl-L-tyrosine transport via ABC system, periplasmatic
   ATP [cytoplasm] + Glycyl-L-tyrosine [periplasm] + H2O [cytoplasm] -> ADP [cytoplasm] + Glycyl-L-tyrosine [cytoplasm] + H+ [cytoplasm] + phosphate [cytoplasm]

Subsystem: Transport, periplasmatic